# Chromatin organisation > nucleosome remodeling > ISWI chromatin remodeling complexes

Organism: Chenopodium quinoa
Source: MapMan bin assignment (MapMan store resource 546)

Chromatin organisation > nucleosome remodeling > ISWI chromatin remodeling complexes > shared ATPase component (CHR11/CHR17) (2):
- aur62042647-ra
- aur62043504-ra

Chromatin organisation > nucleosome remodeling > ISWI chromatin remodeling complexes > ISWI-CDM complex (6):
- aur62000168-ra
- aur62010041-ra
- aur62013033-ra
- aur62023958-ra
- aur62031754-ra
- aur62039843-ra

Chromatin organisation > nucleosome remodeling > ISWI chromatin remodeling complexes > ISWI-CRA complex (7):
aur62038987-ra aur62001416-ra aur62016547-ra aur62025624-ra aur62025956-ra aur62036057-ra aur62001132-ra

Chromatin organisation > nucleosome remodeling > ISWI chromatin remodeling complexes > ISWI-CDD complex (8):
aur62004810-ra, aur62008335-ra, aur62008967-ra, aur62014536-ra, aur62021764-ra, aur62024823-ra, aur62032392-ra, aur62036029-ra

Identifier: 12.4.2
Parent bin: Chromatin organisation > nucleosome remodeling
Child terms with annotated genes: Chromatin organisation > nucleosome remodeling > ISWI chromatin remodeling complexes > shared ATPase component (CHR11/CHR17) (2); Chromatin organisation > nucleosome remodeling > ISWI chromatin remodeling complexes > ISWI-CDM complex (6); Chromatin organisation > nucleosome remodeling > ISWI chromatin remodeling complexes > ISWI-CRA complex (7); Chromatin organisation > nucleosome remodeling > ISWI chromatin remodeling complexes > ISWI-CDD complex (8)
